Isopentenyl diphosphate biosynthesis via DXP pathway in Blastomonas ursincola

Class: Isoprenoid biosynthesis. Proteins placed by automatic annotation (unreviewed entries).

Sub-pathway: isopentenyl diphosphate from 1-deoxy-D-xylulose 5-phosphate
Step 1 of 6: 1-deoxy-D-xylulose-5-phosphate reductoisomerase (EC 1.1.1.267). Genes: dxr (FG486_13970, A0A7V8RFD9)
  2-C-methyl-D-erythritol 4-phosphate + NADP(+) = 1-deoxy-D-xylulose 5-phosphate + NADPH + H(+) [RHEA:13717]
Step 3 of 6: 4-(cytidine 5'-diphospho)-2-C-methyl-D-erythritol kinase (EC 2.7.1.148). Genes: ispE (FG486_14980, A0A7V8RFS3)
  4-CDP-2-C-methyl-D-erythritol + ATP = 4-CDP-2-C-methyl-D-erythritol 2-phosphate + ADP + H(+) [RHEA:18437]
Step 4 of 6: 2-C-methyl-D-erythritol 2,4-cyclodiphosphate synthase (EC 4.6.1.12); 2-C-methyl-D-erythritol 4-phosphate cytidylyltransferase (EC 2.7.7.60). Genes: ispDF (FG486_16545, A0A7V8UAD3)
  4-CDP-2-C-methyl-D-erythritol 2-phosphate = 2-C-methyl-D-erythritol 2,4-cyclic diphosphate + CMP [RHEA:23864]
  2-C-methyl-D-erythritol 4-phosphate + CTP + H(+) = 4-CDP-2-C-methyl-D-erythritol + diphosphate [RHEA:13429]
Step 5 of 6: (E)-4-hydroxy-3-methylbut-2-enyl-diphosphate synthase (flavodoxin) (EC 1.17.7.3). Genes: ispG (FG486_10105, A0A7V8U940)
  (2E)-4-hydroxy-3-methylbut-2-enyl diphosphate + oxidized [flavodoxin] + H2O + 2 H(+) = 2-C-methyl-D-erythritol 2,4-cyclic diphosphate + reduced [flavodoxin] [RHEA:43604]
Step 6 of 6: 4-hydroxy-3-methylbut-2-enyl diphosphate reductase (EC 1.17.7.4). Genes: ispH (FG486_09395, A0A7V8RDS4)
  dimethylallyl diphosphate + 2 oxidized [2Fe-2S]-[ferredoxin] + H2O = (2E)-4-hydroxy-3-methylbut-2-enyl diphosphate + 2 reduced [2Fe-2S]-[ferredoxin] + 2 H(+) [RHEA:24825]
  isopentenyl diphosphate + 2 oxidized [2Fe-2S]-[ferredoxin] + H2O = (2E)-4-hydroxy-3-methylbut-2-enyl diphosphate + 2 reduced [2Fe-2S]-[ferredoxin] + 2 H(+) [RHEA:24488]
